Organism: Candidatus Mikella endobia. Proteins placed by automatic annotation (unreviewed entries).

Sub-pathway: 5-phospho-alpha-D-ribose 1-diphosphate from D-ribose 5-phosphate (route I)
Step 1 of 1: ribose-phosphate diphosphokinase (EC 2.7.6.1). Genes: prs (PMARG_ME00199, A0A143WQ62)
  D-ribose 5-phosphate + ATP = 5-phospho-alpha-D-ribose 1-diphosphate + AMP + H(+) [RHEA:15609]

Pathway: 5-phospho-alpha-D-ribose 1-diphosphate biosynthesis (metabolic intermediate biosynthesis) in Candidatus Mikella endobia.
